Organism: Paenibacillus elgii. Proteins placed by automatic annotation (unreviewed entries).

Sub-pathway: FAD from FMN
Step 1 of 1: FAD synthase (EC 2.7.7.2); riboflavin kinase (EC 2.7.1.26). Genes: AV654_34530 (A0A163TIT8)
  FMN + ATP + H(+) = FAD + diphosphate [RHEA:17237]
  riboflavin + ATP = FMN + ADP + H(+) [RHEA:14357]

Pathway: FAD biosynthesis (cofactor biosynthesis) in Paenibacillus elgii.
